A KEGG organism pathway
Organism: Misgurnus anguillicaudatus (oriental weatherfish) (Eukaryotes > Animals > Fishes > Cypriniformes)
Genes are placed on KEGG's reference pathway by orthology. The organism may not use every step.

Genes:
fap (129452428): dipeptidyl peptidase 4 [K01278; EC 3.4.14.5]
dpp4 (129452850): dipeptidyl peptidase 4 [K01278; EC 3.4.14.5]
129426034: epidermal growth factor receptor-like [K04361; EC 2.7.10.1]
egfra (129442582): epidermal growth factor receptor [K04361; EC 2.7.10.1]
cldn5a (129413608): claudin 5a [K06087]
129417142: claudin-20 [K06087]
129423286: claudin-3 isoform X1 [K06087]
cldn2 (129423395): claudin-2 [K06087]
129423603: claudin-4-like [K06087]
129423604: claudin-3-like [K06087]
129423605: claudin-4 [K06087]
cldn28 (129423607): claudin-4 [K06087]
129423608: claudin-3-like [K06087]
cldnd (129423610): claudin-like protein ZF-A89 [K06087]
129424514: claudin-3-like [K06087]
cldn11b (129426509): claudin-11b [K06087]
cldn19 (129427411): claudin-19 isoform X1 [K06087]
129427714: putative claudin-24 [K06087]
129427819: claudin-34-like [K06087]
cldnk (129429354): claudin k [K06087]
cldni (129436120): claudin i [K06087]
129437297: claudin-4-like [K06087]
cldnj (129437526): claudin j [K06087]
129437527: claudin-like protein ZF-A89 [K06087]
129437528: claudin-9 [K06087]
129437529: claudin-3-like [K06087]
cldn8.2 (129438593): claudin-8-like [K06087]
cldn8.1 (129438596): claudin-8 [K06087]
129438598: claudin-8-like [K06087]
cldn15lb (129438694): claudin 15-like b isoform X1 [K06087]
cldn15a (129439359): claudin-15a [K06087]
cldn26 (129439693): putative claudin-24 [K06087]
cldn7a (129439863): claudin-7-A [K06087]
cldn15b (129441203): claudin-15b [K06087]
cldn11a (129442229): claudin-11a [K06087]
cldn18 (129442343): claudin-18 [K06087]
cldn15la (129442553): claudin 15-like a [K06087]
cldn1 (129443440): claudin-1 [K06087]
cldn31 (129443851): claudin-9 [K06087]
cldn5b (129446524): claudin-5b [K06087]
cldn7b (129447059): claudin-7-B [K06087]
cldn23.2 (129447408): claudin-23 [K06087]
cldn12 (129448583): claudin-12 [K06087]
cldn10a (129450433): claudin-10a [K06087]
cldn34a (129451038): claudin-34 [K06087]
cldn10b (129452046): claudin-10 isoform X1 [K06087]
129452825: claudin-1 isoform X1 [K06087]
cldn35 (129455521): claudin-4 [K06087]
cldn20 (141350495): claudin-20 [K06087]
141362914: claudin-4-like [K06087]
141366101: claudin-like protein ZF-A89 [K06087]
129414402: occludin [K06088]
oclnb (129440070): occludin [K06088]
oclna (129446431): occludin [K06088]
hspg2 (129430473): basement membrane-specific heparan sulfate proteoglycan core protein [K06255]
cd9a (129419538): CD9 molecule a isoform X1 [K06460]
cd9b (129432632): CD9 molecule b [K06460]
cd63 (129430979): CD63 antigen [K06497]
cd81b (129418657): CD81 molecule b [K06508]
cd81a (129443525): CD81 molecule a [K06508]
lamp1a (129445161): lysosome-associated membrane glycoprotein 1a [K06528]
lamp1b (129451642): lysosome-associated membrane glycoprotein 1b [K06528]
epcam (129416680): epithelial cell adhesion molecule [K06737]
tsg101a (129434002): tumor susceptibility 101a [K12183]
tsg101b (129447440): tumor susceptibility gene 101 protein [K12183]
141364341: ESCRT-I complex subunit TSG101 [K12183]
chmp4bb (129413551): charged multivesicular body protein 4c [K12194]
chmp4ba (129450269): charged multivesicular body protein 4b [K12194]
vps4a (129433126): vacuolar protein sorting-associated protein 4A isoform X1 [K12196]
vps4b (129442739): vacuolar protein sorting-associated protein 4B isoform X1 [K12196]
129454321: vacuolar protein sorting-associated protein 4B-like [K12196]
chmp1a (129434275): charged multivesicular body protein 1a [K12197]
chmp1b (129439957): charged multivesicular body protein 1b [K12197]
pdcd6ip (129455145): programmed cell death 6-interacting protein isoform X1 [K12200]
ldlra (129436506): low density lipoprotein receptor a [K12473]
scarb1 (129446511): scavenger receptor class B, member 1 [K13885]
slc10a1 (129430033): solute carrier family 10 (sodium/bile acid cotransporter), member 1 [K14341]
chmp7 (129413864): charged multivesicular body protein 7 [K15053]
ist1 (129452487): IST1 homolog [K19476]
tgoln2 (129414599): trans-Golgi network integral membrane protein [K27870]

Name of this pathway: Virion - Hepatitis viruses - Misgurnus anguillicaudatus (oriental weatherfish)
KEGG pathway manu03272
Class: Genetic Information Processing > Information processing in viruses
